Pathway: Bacterial secretion system - Burkholderia ambifaria AMMD
KEGG pathway bam03070
Organism: Burkholderia ambifaria AMMD (Prokaryotes > Bacteria > Betaproteobacteria > Burkholderia)
Projected from a reference pathway through KEGG orthologs, so not all of it need apply to this organism.
Class: Environmental Information Processing > Membrane transport

## Genes
Bamb_3585: type I secretion outer membrane protein, TolC family [K12340]
Bamb_4114: outer membrane efflux protein [K12340]
Bamb_4228: type III secretion outer membrane pore, YscC/HrcC family [K03219]
Bamb_5868: type II/III secretion system family protein [K03219]
Bamb_5871: type III secretion outer membrane pore, YscC/HrcC family [K03219]
Bamb_4225: type III secretion apparatus lipoprotein, YscJ/HrcJ family [K03222]
Bamb_5854: type III secretion apparatus lipoprotein, YscJ/HrcJ family [K03222]
Bamb_4215: Yop virulence translocation R [K03226]
Bamb_5861: Yop virulence translocation R [K03226]
Bamb_4229: type III secretion protein, HrpO family [K03227]
Bamb_5862: type III secretion protein, HrpO family [K03227]
Bamb_4220: type III secretion protein SpaR/YscT/HrcT [K03228]
Bamb_5849: type III secretion protein SpaR/YscT/HrcT [K03228]
Bamb_4219: type III secretion exporter [K03229]
Bamb_5857: type III secretion exporter [K03229]
Bamb_4230: type III secretion FHIPEP protein [K03230]
Bamb_5858: type III secretion protein, HrcV family [K03230]
Bamb_4222: type III secretion apparatus H+-transporting two-sector ATPase [K03224; EC 7.4.2.8]
Bamb_5851: type III secretion apparatus H+-transporting two-sector ATPase [K03224; EC 7.4.2.8]
Bamb_4214: type III secretion system apparatus protein YscQ/HrcQ [K03225]
Bamb_5860: type III secretion system apparatus protein YscQ/HrcQ [K03225]
Bamb_4223: type III secretion apparatus protein, HrpE/YscL family [K03223]
Bamb_5852: type III secretion apparatus protein, HrpE/YscL family [K03223]
Bamb_0052: general secretion pathway protein D [K02453]
Bamb_1438: type II and III secretion system protein [K02453]
Bamb_0049: general secretion pathway protein C [K02452]
Bamb_0050: general secretion pathway protein F [K02455]
Bamb_1432: type II secretion system protein [K02455]
Bamb_0048: general secretion pathway protein G [K02456]
Bamb_1430: general secretion pathway protein G [K02456]
Bamb_1439: general secretion pathway GspG related transmembrane protein [K02456]
Bamb_1440: type II secretion system protein G [K02456]
Bamb_0047: general secretion pathway protein H [K02457]
Bamb_0046: general secretion pathway protein I [K02458]
Bamb_0045: putative general secretion pathway protein J [K02459]
Bamb_0044: General secretion pathway protein K [K02460]
Bamb_0043: general secretion pathway protein L [K02461]
Bamb_0042: General secretion pathway M protein [K02462]
Bamb_0051: type II secretion system protein E (GspE) [K02454; EC 7.4.2.8]
Bamb_1433: type II secretion system protein E [K02454; EC 7.4.2.8]
Bamb_0610: protein-export membrane protein SecD [K03072]
Bamb_0609: protein translocase subunit secF [K03074]
Bamb_0253: protein translocase subunit secE/sec61 gamma [K03073]
Bamb_2288: protein translocase subunit secG [K03075]
Bamb_0287: protein translocase subunit secY/sec61 alpha [K03076]
Bamb_0611: protein translocase subunit yajC [K03210]
Bamb_3215: protein translocase subunit yidC [K03217]
Bamb_0472: protein translocase subunit secA [K03070; EC 7.4.2.8]
Bamb_2869: signal recognition particle-docking protein FtsY [K03110]
Bamb_2909: protein translocase subunit secB [K03071]
Bamb_0493: signal recognition particle subunit FFH/SRP54 (srp54) [K03106; EC 3.6.5.4]
Bamb_0354: twin-arginine translocation protein, TatA/E family subunit [K03116]
Bamb_0355: twin-arginine translocation protein, TatB subunit [K03117]
Bamb_0356: Sec-independent protein translocase TatC [K03118]
Bamb_4216: Lytic transglycosylase, catalytic [K03194]
Bamb_0207: Rhs element Vgr protein [K11904]
Bamb_0367: Rhs element Vgr protein [K11904]
Bamb_1191: Rhs element Vgr protein [K11904]
Bamb_2225: Rhs element Vgr protein [K11904]
Bamb_2686: Rhs element Vgr protein [K11904]
Bamb_3479: Rhs element Vgr protein [K11904]
Bamb_5209: Rhs element Vgr protein [K11904]
Bamb_5366: Rhs element Vgr protein [K11904]
Bamb_0383: protein of unknown function DUF796 [K11903]
Bamb_3476: protein of unknown function DUF796 [K11903]
Bamb_0379: conserved hypothetical protein [K11906]
Bamb_3477: conserved hypothetical protein [K11906]
Bamb_0393: ImcF domain protein [K11891]
Bamb_3485: ImcF domain protein [K11891]
Bamb_0377: conserved hypothetical protein [K11892]
Bamb_3484: OmpA/MotB domain protein [K11892]
Bamb_3486: OmpA/MotB domain protein [K11892]
Bamb_0387: ATPase AAA-2 domain protein [K11907]
Bamb_3473: ATPase AAA-2 domain protein [K11907]
